A KEGG organism pathway
Organism: Spiroplasma ixodetis (Prokaryotes > Bacteria > Mycoplasmatota > Spiroplasma)
Genes are placed on KEGG's reference pathway by orthology. The organism may not use every step.
Only part of this genome's gene assignments is listed here.

## Genes
secA (SHM_25110): preprotein translocase subunit SecA [K03070; EC 7.4.2.8]
SHM_26840: preprotein translocase subunit SecG [K03075]
secY (SHM_25530): preprotein translocase subunit SecY [K03076]
ffh (SHM_10350): signal recognition particle subunit SRP54 [K03106; EC 3.6.5.4]
ftsY (SHM_12120): fused signal recognition particle receptor [K03110]

Name of this pathway: Quorum sensing - Spiroplasma ixodetis
KEGG pathway sixo02024
Class: Cellular Processes > Cellular community - prokaryotes
